One subsystem of EMBL GEMs Corynebacterium humireducens NBRC 106098 DSM 45392, a genome-scale metabolic model of Corynebacterium humireducens NBRC 106098 DSM 45392: 14 reactions and 10 genes.
The model file names no subsystems; reactions are grouped by the subsystem or pathway that their identifiers have in BiGG, VMH, KEGG or MetaCyc, so a group may be only a fragment of its pathway.

reaction | equation | compartment | EC | gene rule | PMID
Glycolaldehyde dehydrogenase | Glycolaldehyde + H2O + Nicotinamide adenine dinucleotide -> Glycolate + 2 H+ + Nicotinamide adenine dinucleotide - reduced | cytosol | 1.2.1.21 | WP_040086530.1 | -
2-amino-4-hydroxy-6-hydroxymethyldihydropteridine diphosphokinase | ATP + 2 Amino 4 hydroxy 6 hydroxymethyl 7 8 dihydropteridine -> AMP + H+ + 2 Amino 4 hydroxy 6 hydroxymethyl 7 8 dihydropteridine diphosphate | cytosol | - | WP_040086785.1 | -
Dihydropteroate synthase | 4-Aminobenzoate + 2 Amino 4 hydroxy 6 hydroxymethyl 7 8 dihydropteridine diphosphate -> Dihydropteroate + Diphosphate | cytosol | 2.5.1.15 | WP_040085519.1 or WP_040086788.1 | -
Dihydrofolate reductase | 7,8-Dihydrofolate + Nicotinamide adenine dinucleotide phosphate <-> Nicotinamide adenine dinucleotide phosphate - reduced + Folate | cytosol | - | - | -
Folate reductase | Nicotinamide adenine dinucleotide phosphate - reduced + Folate -> 7,8-Dihydrofolate + Nicotinamide adenine dinucleotide phosphate | cytosol | 1.5.1.3 | WP_082028484.1 | -
Formyltetrahydrofolate deformylase | 10-Formyltetrahydrofolate + H2O -> Formate + H+ + 5,6,7,8-Tetrahydrofolate | cytosol | 3.5.1.10 | WP_040086611.1 | -
Formate-tetrahydrofolate ligase | ATP + Formate + 5,6,7,8-Tetrahydrofolate -> 10-Formyltetrahydrofolate + ADP + Phosphate | cytosol | 6.3.4.3 | WP_040085868.1 | -
Methenyltetrahydrofolate cyclohydrolase | H2O + 5,10-Methenyltetrahydrofolate <-> 10-Formyltetrahydrofolate + H+ | cytosol | 3.5.4.9 | WP_040084990.1 or WP_040085868.1 | -
Glycine Cleavage System | Glycine + Nicotinamide adenine dinucleotide + 5,6,7,8-Tetrahydrofolate -> CO2 + 5,10-Methylenetetrahydrofolate + Nicotinamide adenine dinucleotide - reduced + Ammonium | cytosol | 2.1.2.10 | WP_040086274.1 | -
Methylenetetrahydrofolate dehydrogenase (NADP) | 5,10-Methylenetetrahydrofolate + Nicotinamide adenine dinucleotide phosphate <-> 5,10-Methenyltetrahydrofolate + Nicotinamide adenine dinucleotide phosphate - reduced | cytosol | 1.5.1.5 | WP_040084990.1 | -
Methylenetetrahydrofolate dehydrogenase  NAD | 5,10-Methylenetetrahydrofolate + Nicotinamide adenine dinucleotide -> 5,10-Methenyltetrahydrofolate + Nicotinamide adenine dinucleotide - reduced | cytosol | 1.5.1.15 | WP_040084990.1 | -
5,10-methylenetetrahydrofolate reductase (NADH) | 2 H+ + 5,10-Methylenetetrahydrofolate + Nicotinamide adenine dinucleotide - reduced -> 5-Methyltetrahydrofolate + Nicotinamide adenine dinucleotide | cytosol | 1.5.1.20 | WP_052437635.1 | -
5,10-methylenetetrahydrofolate reductase (NADH) | H+ + 5,10-Methylenetetrahydrofolate + Nicotinamide adenine dinucleotide - reduced -> 5-Methyltetrahydrofolate + Nicotinamide adenine dinucleotide | cytosol | 1.5.1.20 | WP_052437635.1 | -
5 10 methylenetetrahydrofolatereductase  NADPH | 2 H+ + 5,10-Methylenetetrahydrofolate + Nicotinamide adenine dinucleotide phosphate - reduced -> 5-Methyltetrahydrofolate + Nicotinamide adenine dinucleotide phosphate | cytosol | 1.5.1.20 | WP_052437635.1 | -

Subsystem: Folate Metabolism